Protoporphyrin-IX biosynthesis in Fulvimarina endophytica

Class: Porphyrin-containing compound metabolism. Proteins placed by automatic annotation (unreviewed entries).

Sub-pathway: 5-aminolevulinate from glycine
Step 1 of 1: 5-aminolevulinate synthase (EC 2.3.1.37). Genes: hemA (DYI37_19720, A0A371WY96)
  succinyl-CoA + glycine + H(+) = 5-aminolevulinate + CO2 + CoA [RHEA:12921]

Sub-pathway: coproporphyrinogen-III from 5-aminolevulinate
Step 1 of 4: porphobilinogen synthase (EC 4.2.1.24). Genes: DYI37_04525 (A0A371X8D9)
  2 5-aminolevulinate = porphobilinogen + 2 H2O + H(+) [RHEA:24064]
Step 2 of 4: hydroxymethylbilane synthase (EC 2.5.1.61). Genes: hemC (DYI37_14450, A0A371X259)
  4 porphobilinogen + H2O = hydroxymethylbilane + 4 NH4(+) [RHEA:13185]
Step 4 of 4: uroporphyrinogen decarboxylase (EC 4.1.1.37). Genes: hemE (DYI37_07295, A0A371X4J1)
  uroporphyrinogen III + 4 H(+) = coproporphyrinogen III + 4 CO2 [RHEA:19865]

Sub-pathway: protoporphyrin-IX from protoporphyrinogen-IX
Step 1 of 1. Genes: hemJ (DYI37_07290, A0A371X5N7), DYI37_05470 (A0A371X8K0)
  protoporphyrinogen IX + 3 A = protoporphyrin IX + 3 AH2 [RHEA:62000]
